Pentose phosphate pathway in Micromonospora auratinigra

Class: Carbohydrate degradation. Proteins placed by automatic annotation (unreviewed entries).

Sub-pathway: D-glyceraldehyde 3-phosphate and beta-D-fructose 6-phosphate from D-ribose 5-phosphate and D-xylulose 5-phosphate (non-oxidative stage)
Step 2 of 3: transaldolase (EC 2.2.1.2). Genes: tal (GA0070611_2639, A0A1A8ZKC3)
  D-sedoheptulose 7-phosphate + D-glyceraldehyde 3-phosphate = D-erythrose 4-phosphate + beta-D-fructose 6-phosphate [RHEA:17053]

Sub-pathway: D-ribulose 5-phosphate from D-glucose 6-phosphate (oxidative stage)
Step 1 of 3: glucose-6-phosphate dehydrogenase (NADP(+)) (EC 1.1.1.49); glucose-6-phosphate dehydrogenase [NAD(P)(+)] (EC 1.1.1.363). Genes: zwf (GA0070611_2641, A0A1A8ZJQ3)
  D-glucose 6-phosphate + NADP(+) = 6-phospho-D-glucono-1,5-lactone + NADPH + H(+) [RHEA:15841]
Step 2 of 3: 6-phosphogluconolactonase (EC 3.1.1.31). Genes: pgl (GA0070611_2643, A0A1A8ZKC1)
  6-phospho-D-glucono-1,5-lactone + H2O = 6-phospho-D-gluconate + H(+) [RHEA:12556]
Step 3 of 3: phosphogluconate dehydrogenase (NADP(+)-dependent, decarboxylating) (EC 1.1.1.44). Genes: GA0070611_3199 (A0A1A8ZP83)
  6-phospho-D-gluconate + NADP(+) = D-ribulose 5-phosphate + CO2 + NADPH [RHEA:10116]
